Novobiocin biosynthesis - Chryseotalea sp. WA131a
KEGG pathway chrw00401
Organism: Chryseotalea sp. WA131a (Prokaryotes > Bacteria > Bacteroidota > Chryseotalea)
Projected from a reference pathway through KEGG orthologs, so not all of it need apply to this organism.
Only part of this genome's gene assignments is listed here.
Class: Metabolism > Biosynthesis of other secondary metabolites

[Reactions]
* L-Tyrosine <=> 3-(4-Hydroxyphenyl)pyruvate. L-Tyrosine + 2-Oxoglutarate <=> 3-(4-Hydroxyphenyl)pyruvate + L-Glutamate (R00734, EC 2.6.1.9). Catalysed by histidinol-phosphate aminotransferase: hisC (KA713_05900).
